# GSVIVG01022076001 targets

Organism: Vitis vinifera
Source: PlantRegMap
Method: promoter scan with the factor's binding motif, no further support

Genes with the motif in their promoter (842):
GSVIVG01033673001, GSVIVG01009652001, GSVIVG01023068001, GSVIVG01010470001, GSVIVG01036557001, GSVIVG01013297001, GSVIVG01024179001, GSVIVG01016565001, GSVIVG01037205001, GSVIVG01011065001, GSVIVG01021249001, GSVIVG01036270001, GSVIVG01027564001, GSVIVG01000442001, GSVIVG01029591001, GSVIVG01024795001, GSVIVG01012163001, GSVIVG01025514001, GSVIVG01013702001, GSVIVG01001299001, GSVIVG01037192001, GSVIVG01012096001, GSVIVG01016122001, GSVIVG01025497001, GSVIVG01001413001,
GSVIVG01037492001, GSVIVG01008696001, GSVIVG01015407001, GSVIVG01038300001, GSVIVG01003719001, GSVIVG01026546001, GSVIVG01032550001, GSVIVG01014327001, GSVIVG01034034001, GSVIVG01023904001, GSVIVG01028704001, GSVIVG01005965001, GSVIVG01021759001, GSVIVG01027160001, GSVIVG01022111001, GSVIVG01007995001, GSVIVG01036593001, GSVIVG01008996001, GSVIVG01019514001, GSVIVG01017003001, GSVIVG01020789001, GSVIVG01019442001, GSVIVG01002711001, GSVIVG01012148001, GSVIVG01014850001,
GSVIVG01002344001, GSVIVG01021263001, GSVIVG01015067001, GSVIVG01004806001, GSVIVG01020578001, GSVIVG01003490001, GSVIVG01038575001, GSVIVG01022092001, GSVIVG01024061001, GSVIVG01014064001, GSVIVG01011612001, GSVIVG01011171001, GSVIVG01027026001, GSVIVG01030249001, GSVIVG01019707001, GSVIVG01018877001, GSVIVG01016171001, GSVIVG01020031001, GSVIVG01035093001, GSVIVG01008817001, GSVIVG01024190001, GSVIVG01014994001, GSVIVG01018776001, GSVIVG01008173001, GSVIVG01038616001,
GSVIVG01025341001, GSVIVG01026268001, GSVIVG01018783001, GSVIVG01024985001, GSVIVG01023716001, GSVIVG01011372001, GSVIVG01037710001, GSVIVG01034944001, GSVIVG01028311001, GSVIVG01026453001, GSVIVG01008161001, GSVIVG01010327001, GSVIVG01016697001, GSVIVG01014217001, GSVIVG01016063001, GSVIVG01010907001, GSVIVG01026579001, GSVIVG01032154001, GSVIVG01017138001, GSVIVG01007470001, GSVIVG01033036001, GSVIVG01030441001, GSVIVG01038620001, GSVIVG01009889001, GSVIVG01031651001,
GSVIVG01006111001, GSVIVG01022209001, GSVIVG01035123001, GSVIVG01016589001, GSVIVG01030296001, GSVIVG01036601001, GSVIVG01033781001, GSVIVG01024114001, GSVIVG01016347001, GSVIVG01012164001, GSVIVG01013666001, GSVIVG01017675001, GSVIVG01030192001, GSVIVG01016540001, GSVIVG01034344001, GSVIVG01034121001, GSVIVG01018664001, GSVIVG01027625001, GSVIVG01032935001, GSVIVG01036891001, GSVIVG01022397001, GSVIVG01030393001, GSVIVG01014022001, GSVIVG01011471001, GSVIVG01036594001,
GSVIVG01009384001, GSVIVG01007987001, GSVIVG01009712001, GSVIVG01025602001, GSVIVG01004915001, GSVIVG01036797001, GSVIVG01009364001, GSVIVG01018740001, GSVIVG01014843001, GSVIVG01016257001, GSVIVG01016409001, GSVIVG01029341001, GSVIVG01025927001, GSVIVG01023683001, GSVIVG01024714001, GSVIVG01021145001, GSVIVG01010283001, GSVIVG01035630001, GSVIVG01017937001, GSVIVG01016666001, GSVIVG01024988001, GSVIVG01000460001, GSVIVG01026682001, GSVIVG01009360001, GSVIVG01025401001,
GSVIVG01019856001, GSVIVG01008256001, GSVIVG01031705001, GSVIVG01021697001, GSVIVG01003953001, GSVIVG01015884001, GSVIVG01010908001, GSVIVG01028985001, GSVIVG01016732001, GSVIVG01008238001, GSVIVG01031058001, GSVIVG01018045001, GSVIVG01026939001, GSVIVG01036124001, GSVIVG01035880001, GSVIVG01015399001, GSVIVG01007048001, GSVIVG01022404001, GSVIVG01009124001, GSVIVG01030976001, GSVIVG01024636001, GSVIVG01016621001, GSVIVG01009614001, GSVIVG01015630001, GSVIVG01018331001,
GSVIVG01014679001, GSVIVG01002339001, GSVIVG01025926001, GSVIVG01012779001, GSVIVG01036668001, GSVIVG01011747001, GSVIVG01029800001, GSVIVG01035035001, GSVIVG01016615001, GSVIVG01037287001, GSVIVG01021724001, GSVIVG01008867001, GSVIVG01025038001, GSVIVG01015233001, GSVIVG01006947001, GSVIVG01015874001, GSVIVG01025866001, GSVIVG01020205001, GSVIVG01003216001, GSVIVG01033690001, GSVIVG01016126001, GSVIVG01004851001, GSVIVG01031336001, GSVIVG01038543001, GSVIVG01003502001,
GSVIVG01035476001, GSVIVG01011527001, GSVIVG01003670001, GSVIVG01035089001, GSVIVG01024045001, GSVIVG01025534001, GSVIVG01003548001, GSVIVG01009289001, GSVIVG01035894001, GSVIVG01012590001, GSVIVG01029116001, GSVIVG01005747001, GSVIVG01003486001, GSVIVG01013398001, GSVIVG01008296001, GSVIVG01030534001, GSVIVG01031370001, GSVIVG01006078001, GSVIVG01019393001, GSVIVG01006267001, GSVIVG01027401001, GSVIVG01017653001, GSVIVG01021001001, GSVIVG01023023001, GSVIVG01008101001,
GSVIVG01030203001, GSVIVG01019759001, GSVIVG01015488001, GSVIVG01003597001, GSVIVG01014570001, GSVIVG01035428001, GSVIVG01000397001, GSVIVG01032844001, GSVIVG01027456001, GSVIVG01018296001, GSVIVG01024220001, GSVIVG01004803001, GSVIVG01018516001, GSVIVG01031418001, GSVIVG01019826001, GSVIVG01021385001, GSVIVG01015381001, GSVIVG01024735001, GSVIVG01026055001, GSVIVG01031313001, GSVIVG01015779001, GSVIVG01027078001, GSVIVG01011906001, GSVIVG01022551001, GSVIVG01024017001,
GSVIVG01016158001, GSVIVG01011373001, GSVIVG01024788001, GSVIVG01025864001, GSVIVG01016071001, GSVIVG01024269001, GSVIVG01018037001, GSVIVG01014444001, GSVIVG01018495001, GSVIVG01026616001, GSVIVG01016883001, GSVIVG01006340001, GSVIVG01001293001, GSVIVG01006374001, GSVIVG01028683001, GSVIVG01014071001, GSVIVG01016245001, GSVIVG01009967001, GSVIVG01007265001, GSVIVG01018007001, GSVIVG01022645001, GSVIVG01016304001, GSVIVG01022117001, GSVIVG01004375001, GSVIVG01031770001,
GSVIVG01032792001, GSVIVG01020781001, GSVIVG01014243001, GSVIVG01029041001, GSVIVG01023204001, GSVIVG01009081001, GSVIVG01016342001, GSVIVG01035066001, GSVIVG01020808001, GSVIVG01016417001, GSVIVG01033895001, GSVIVG01017315001, GSVIVG01018073001, GSVIVG01033025001, GSVIVG01033715001, GSVIVG01022277001, GSVIVG01018739001, GSVIVG01015704001, GSVIVG01000043001, GSVIVG01013693001, GSVIVG01034008001, GSVIVG01018226001, GSVIVG01009680001, GSVIVG01019932001, GSVIVG01012068001,
GSVIVG01021742001, GSVIVG01021310001, GSVIVG01003416001, GSVIVG01019145001, GSVIVG01010638001, GSVIVG01024574001, GSVIVG01022366001, GSVIVG01011079001, GSVIVG01033240001, GSVIVG01007244001, GSVIVG01025374001, GSVIVG01010649001, GSVIVG01008088001, GSVIVG01036778001, GSVIVG01017330001, GSVIVG01036890001, GSVIVG01019779001, GSVIVG01011932001, GSVIVG01008057001, GSVIVG01030118001, GSVIVG01030547001, GSVIVG01015301001, GSVIVG01019725001, GSVIVG01027502001, GSVIVG01024329001,
GSVIVG01010280001, GSVIVG01003804001, GSVIVG01009871001, GSVIVG01035439001, GSVIVG01035970001, GSVIVG01014362001, GSVIVG01032655001, GSVIVG01037915001, GSVIVG01023046001, GSVIVG01010604001, GSVIVG01001157001, GSVIVG01024057001, GSVIVG01033037001, GSVIVG01009982001, GSVIVG01005872001, GSVIVG01018462001, GSVIVG01016752001, GSVIVG01015456001, GSVIVG01016786001, GSVIVG01009621001, GSVIVG01025242001, GSVIVG01009519001, GSVIVG01036044001, GSVIVG01035109001, GSVIVG01020511001,
GSVIVG01033497001, GSVIVG01026403001, GSVIVG01024797001, GSVIVG01033561001, GSVIVG01017761001, GSVIVG01007119001, GSVIVG01032763001, GSVIVG01017760001, GSVIVG01027534001, GSVIVG01003726001, GSVIVG01034171001, GSVIVG01016740001, GSVIVG01011652001, GSVIVG01025644001, GSVIVG01036457001, GSVIVG01028733001, GSVIVG01022325001, GSVIVG01007271001, GSVIVG01009489001, GSVIVG01011436001, GSVIVG01003337001, GSVIVG01010296001, GSVIVG01025685001, GSVIVG01032649001, GSVIVG01035121001,
GSVIVG01016815001, GSVIVG01032670001, GSVIVG01019523001, GSVIVG01001277001, GSVIVG01013735001, GSVIVG01008535001, GSVIVG01002667001, GSVIVG01008776001, GSVIVG01036211001, GSVIVG01035728001, GSVIVG01003952001, GSVIVG01009005001, GSVIVG01031711001, GSVIVG01019046001, GSVIVG01017298001, GSVIVG01033646001, GSVIVG01023837001, GSVIVG01033923001, GSVIVG01026956001, GSVIVG01008655001, GSVIVG01007662001, GSVIVG01035494001, GSVIVG01029160001, GSVIVG01001666001, GSVIVG01003762001,
GSVIVG01003431001, GSVIVG01036910001, GSVIVG01035861001, GSVIVG01009018001, GSVIVG01031685001, GSVIVG01011438001, GSVIVG01030514001, GSVIVG01033406001, GSVIVG01021569001, GSVIVG01018334001, GSVIVG01022264001, GSVIVG01008850001, GSVIVG01023161001, GSVIVG01027015001, GSVIVG01011969001, GSVIVG01028941001, GSVIVG01019457001, GSVIVG01006254001, GSVIVG01027004001, GSVIVG01027855001, GSVIVG01001158001, GSVIVG01011108001, GSVIVG01018743001, GSVIVG01034334001, GSVIVG01000800001,
GSVIVG01035843001, GSVIVG01031574001, GSVIVG01016297001, GSVIVG01002895001, GSVIVG01020548001, GSVIVG01003699001, GSVIVG01009919001, GSVIVG01031134001, GSVIVG01022917001, GSVIVG01016131001, GSVIVG01006666001, GSVIVG01001039001, GSVIVG01017151001, GSVIVG01009342001, GSVIVG01011546001, GSVIVG01008904001, GSVIVG01022068001, GSVIVG01017872001, GSVIVG01003310001, GSVIVG01020946001, GSVIVG01018161001, GSVIVG01007816001, GSVIVG01008325001, GSVIVG01020574001, GSVIVG01021420001,
GSVIVG01017342001, GSVIVG01011892001, GSVIVG01038798001, GSVIVG01009194001, GSVIVG01022548001, GSVIVG01011392001, GSVIVG01030453001, GSVIVG01029755001, GSVIVG01022091001, GSVIVG01024875001, GSVIVG01026050001, GSVIVG01024262001, GSVIVG01026983001, GSVIVG01028796001, GSVIVG01024201001, GSVIVG01028861001, GSVIVG01024267001, GSVIVG01001814001, GSVIVG01033259001, GSVIVG01019563001, GSVIVG01033701001, GSVIVG01025727001, GSVIVG01019047001, GSVIVG01026966001, GSVIVG01030385001,
GSVIVG01035643001, GSVIVG01009165001, GSVIVG01003715001, GSVIVG01022069001, GSVIVG01015382001, GSVIVG01008811001, GSVIVG01009128001, GSVIVG01035342001, GSVIVG01028787001, GSVIVG01035974001, GSVIVG01032749001, GSVIVG01035465001, GSVIVG01032565001, GSVIVG01008201001, GSVIVG01011351001, GSVIVG01009556001, GSVIVG01034895001, GSVIVG01034678001, GSVIVG01011388001, GSVIVG01014800001, GSVIVG01016556001, GSVIVG01020839001, GSVIVG01018675001, GSVIVG01013340001, GSVIVG01016703001,
GSVIVG01014790001, GSVIVG01020448001, GSVIVG01019599001, GSVIVG01017717001, GSVIVG01013855001, GSVIVG01009877001, GSVIVG01034109001, GSVIVG01010616001, GSVIVG01016275001, GSVIVG01015328001, GSVIVG01024800001, GSVIVG01011617001, GSVIVG01025462001, GSVIVG01028981001, GSVIVG01028040001, GSVIVG01022266001, GSVIVG01010734001, GSVIVG01030992001, GSVIVG01028732001, GSVIVG01024445001, GSVIVG01018862001, GSVIVG01038638001, GSVIVG01016333001, GSVIVG01005930001, GSVIVG01022960001,
GSVIVG01037142001, GSVIVG01030509001, GSVIVG01034512001, GSVIVG01012661001, GSVIVG01001367001, GSVIVG01025268001, GSVIVG01037414001, GSVIVG01030697001, GSVIVG01009643001, GSVIVG01026542001, GSVIVG01011842001, GSVIVG01013467001, GSVIVG01038046001, GSVIVG01002913001, GSVIVG01010767001, GSVIVG01025290001, GSVIVG01011138001, GSVIVG01002816001, GSVIVG01004097001, GSVIVG01000027001, GSVIVG01029169001, GSVIVG01027167001, GSVIVG01025291001, GSVIVG01001479001, GSVIVG01005189001,
GSVIVG01033451001, GSVIVG01038627001, GSVIVG01010505001, GSVIVG01034962001, GSVIVG01012228001, GSVIVG01028350001, GSVIVG01009644001, GSVIVG01009876001, GSVIVG01019667001, GSVIVG01019552001, GSVIVG01031547001, GSVIVG01027003001, GSVIVG01009695001, GSVIVG01032610001, GSVIVG01036660001, GSVIVG01018076001, GSVIVG01029048001, GSVIVG01026725001, GSVIVG01004718001, GSVIVG01029954001, GSVIVG01025784001, GSVIVG01016845001, GSVIVG01018919001, GSVIVG01008407001, GSVIVG01006665001,
GSVIVG01016655001, GSVIVG01019980001, GSVIVG01022489001, GSVIVG01001397001, GSVIVG01010284001, GSVIVG01002452001, GSVIVG01028677001, GSVIVG01032211001, GSVIVG01013073001, GSVIVG01018931001, GSVIVG01001063001, GSVIVG01029057001, GSVIVG01004810001, GSVIVG01028548001, GSVIVG01011482001, GSVIVG01027993001, GSVIVG01031410001, GSVIVG01035917001, GSVIVG01028907001, GSVIVG01031001001, GSVIVG01007623001, GSVIVG01035723001, GSVIVG01032750001, GSVIVG01021911001, GSVIVG01018012001,
GSVIVG01001658001, GSVIVG01022232001, GSVIVG01035852001, GSVIVG01029421001, GSVIVG01016588001, GSVIVG01027574001, GSVIVG01038346001, GSVIVG01030548001, GSVIVG01013726001, GSVIVG01033003001, GSVIVG01031937001, GSVIVG01026981001, GSVIVG01035411001, GSVIVG01009108001, GSVIVG01020825001, GSVIVG01003331001, GSVIVG01008034001, GSVIVG01038733001, GSVIVG01023583001, GSVIVG01017042001, GSVIVG01024154001, GSVIVG01025593001, GSVIVG01017736001, GSVIVG01035514001, GSVIVG01009382001,
GSVIVG01029276001, GSVIVG01035368001, GSVIVG01028695001, GSVIVG01006794001, GSVIVG01026156001, GSVIVG01019439001, GSVIVG01013191001, GSVIVG01007194001, GSVIVG01003814001, GSVIVG01029438001, GSVIVG01030502001, GSVIVG01014897001, GSVIVG01013905001, GSVIVG01027028001, GSVIVG01028954001, GSVIVG01017367001, GSVIVG01025524001, GSVIVG01032251001, GSVIVG01025079001, GSVIVG01014230001, GSVIVG01035190001, GSVIVG01009584001, GSVIVG01018742001, GSVIVG01011600001, GSVIVG01001124001,
GSVIVG01016360001, GSVIVG01033353001, GSVIVG01007421001, GSVIVG01026892001, GSVIVG01038647001, GSVIVG01008656001, GSVIVG01035413001, GSVIVG01019726001, GSVIVG01014068001, GSVIVG01009787001, GSVIVG01014378001, GSVIVG01008349001, GSVIVG01020056001, GSVIVG01024817001, GSVIVG01031135001, GSVIVG01000726001, GSVIVG01031144001, GSVIVG01008058001, GSVIVG01022534001, GSVIVG01014093001, GSVIVG01021099001, GSVIVG01013124001, GSVIVG01035319001, GSVIVG01019447001, GSVIVG01016951001,
GSVIVG01015248001, GSVIVG01035110001, GSVIVG01030407001, GSVIVG01001198001, GSVIVG01033345001, GSVIVG01021389001, GSVIVG01024555001, GSVIVG01027355001, GSVIVG01015769001, GSVIVG01036825001, GSVIVG01006679001, GSVIVG01011304001, GSVIVG01024786001, GSVIVG01038228001, GSVIVG01018940001, GSVIVG01035650001, GSVIVG01032096001, GSVIVG01023033001, GSVIVG01018380001, GSVIVG01006068001, GSVIVG01028839001, GSVIVG01036627001, GSVIVG01033719001, GSVIVG01036220001, GSVIVG01013433001,
GSVIVG01030946001, GSVIVG01024799001, GSVIVG01028651001, GSVIVG01024048001, GSVIVG01000363001, GSVIVG01030191001, GSVIVG01025170001, GSVIVG01031035001, GSVIVG01012120001, GSVIVG01027019001, GSVIVG01008707001, GSVIVG01000483001, GSVIVG01018918001, GSVIVG01013538001, GSVIVG01010359001, GSVIVG01019111001, GSVIVG01036120001, GSVIVG01011717001, GSVIVG01035393001, GSVIVG01012101001, GSVIVG01027912001, GSVIVG01024832001, GSVIVG01038365001, GSVIVG01016875001, GSVIVG01018865001,
GSVIVG01019031001, GSVIVG01017858001, GSVIVG01011808001, GSVIVG01037206001, GSVIVG01018473001, GSVIVG01029905001, GSVIVG01003267001, GSVIVG01001102001, GSVIVG01005255001, GSVIVG01016069001, GSVIVG01021429001, GSVIVG01033737001, GSVIVG01023867001, GSVIVG01005722001, GSVIVG01005814001, GSVIVG01007575001, GSVIVG01037355001, GSVIVG01015596001, GSVIVG01018464001, GSVIVG01001108001, GSVIVG01031210001, GSVIVG01029356001, GSVIVG01021723001, GSVIVG01016156001, GSVIVG01029183001,
GSVIVG01009881001, GSVIVG01033969001, GSVIVG01015311001, GSVIVG01000461001, GSVIVG01030310001, GSVIVG01031627001, GSVIVG01004252001, GSVIVG01032831001, GSVIVG01020634001, GSVIVG01032097001, GSVIVG01024042001, GSVIVG01015517001, GSVIVG01024559001, GSVIVG01000762001, GSVIVG01032198001, GSVIVG01020417001, GSVIVG01030948001, GSVIVG01022295001, GSVIVG01007373001, GSVIVG01018030001, GSVIVG01011750001, GSVIVG01005084001, GSVIVG01013494001, GSVIVG01037064001, GSVIVG01030484001,
GSVIVG01019417001, GSVIVG01013101001, GSVIVG01023903001, GSVIVG01020642001, GSVIVG01027746001, GSVIVG01006484001, GSVIVG01000347001, GSVIVG01014127001, GSVIVG01001971001, GSVIVG01013471001, GSVIVG01028885001, GSVIVG01031247001, GSVIVG01000026001, GSVIVG01003545001, GSVIVG01004309001, GSVIVG01029170001, GSVIVG01014799001, GSVIVG01017295001, GSVIVG01001509001, GSVIVG01037653001, GSVIVG01037905001, GSVIVG01003434001, GSVIVG01008810001, GSVIVG01003989001, GSVIVG01023069001,
GSVIVG01025310001, GSVIVG01022155001, GSVIVG01017509001, GSVIVG01003926001, GSVIVG01012446001, GSVIVG01020852001, GSVIVG01031225001, GSVIVG01034110001, GSVIVG01008220001, GSVIVG01001075001, GSVIVG01036883001, GSVIVG01015232001, GSVIVG01037461001, GSVIVG01002058001, GSVIVG01009716001, GSVIVG01025691001, GSVIVG01019154001, GSVIVG01018878001, GSVIVG01011306001, GSVIVG01004324001, GSVIVG01018777001, GSVIVG01007898001, GSVIVG01005713001, GSVIVG01035055001, GSVIVG01013564001,
GSVIVG01025624001, GSVIVG01016725001, GSVIVG01034681001, GSVIVG01006294001, GSVIVG01035432001, GSVIVG01029158001, GSVIVG01026625001, GSVIVG01009631001, GSVIVG01024081001, GSVIVG01030218001, GSVIVG01020920001, GSVIVG01024065001, GSVIVG01012723001, GSVIVG01011679001, GSVIVG01016485001, GSVIVG01019739001, GSVIVG01023115001
